Phagosome - Kwoniella botswanensis
KEGG pathway kbo04145
Organism: Kwoniella botswanensis (Eukaryotes > Fungi > Basidiomycetes > Tremellomycetes)
The steps and any description are KEGG's general ones. This genome's genes are matched to them by orthology.
Only part of this genome's gene assignments is listed here.
Class: Cellular Processes > Transport and catabolism

[Interactions and regulation (reference wiring, genes placed by orthology)]
* The complex of L199_001974/L199_004844 + L199_000810 binds the complex of L199_008239 + L199_000250.
* L199_008239 binds L199_000250.

[Genes]
* L199_008305 (90019289): phosphatidylinositol 3-kinase [K00914; EC 2.7.1.137]
* L199_001504 (90012491): V-type H+-transporting ATPase subunit H [K02144]
* L199_004465 (90015449): V-type H+-transporting ATPase subunit A [K02145; EC 7.1.2.2]
* L199_002594 (90013581): V-type H+-transporting ATPase subunit d [K02146]
* L199_004827 (90015811): V-type H+-transporting ATPase subunit B [K02147]
* L199_006473 (90017457): V-type H+-transporting ATPase subunit D [K02149]
* L199_002958 (90013944): V-type H+-transporting ATPase subunit E [K02150]
* L199_002171 (90013158): V-type H+-transporting ATPase subunit F [K02151]
* L199_001799 (90012786): V-type H+-transporting ATPase subunit G [K02152]
* L199_005579 (90016563): V-type H+-transporting ATPase subunit e [K02153]
* L199_004115 (90015099): V-type H+-transporting ATPase subunit a [K02154]
* L199_002772 (90013758): V-type H+-transporting ATPase 16kDa proteolipid subunit [K02155]
* L199_005751 (90016735): V-type H+-transporting ATPase 16kDa proteolipid subunit [K02155]
* L199_007741 (90018725): V-type H+-transporting ATPase 21kDa proteolipid subunit [K03661]
* L199_001615 (90012602): Ras-related C3 botulinum toxin substrate 1 [K04392]
* L199_006052 (90017036): protein transport protein SEC61 subunit gamma and related proteins [K07342]
* L199_008239 (90019223): tubulin alpha [K07374]
* L199_000250 (90011237): tubulin beta [K07375]
* L199_000810 (90011797): Ras-related protein Rab-7A [K07897; EC 3.6.5.2]
* L199_000273 (90011260): beclin [K08334]
* L199_007399 (90018383): autophagy-related protein 5 [K08339]
* L199_001879 (90012866): GABA(A) receptor-associated protein [K08341]
* L199_000832 (90011819): ubiquitin-like-conjugating enzyme ATG3 [K08343]
* L199_005895 (90016879): vesicle-associated membrane protein 7 [K08515]
* L199_004012 (90014996): vesicle transport protein SEC22 [K08517]
* L199_003644 (90014628): protein transport protein SEC61 subunit beta [K09481]
* L199_001974 (90012961): dynein cytoplasmic 1 heavy chain [K10413]
* L199_004844 (90015828): dynein cytoplasmic 1 intermediate chain [K10415]
* L199_005768 (90016752): dynactin 5 [K10427]
* L199_008676 (90019660): protein transport protein SEC61 subunit alpha [K10956]
* L199_006300 (90017284): hepatocyte growth factor-regulated tyrosine kinase substrate [K12182]
* L199_006022 (90017006): centractin [K16575]
* L199_006539 (90017523): Rab5 GDP/GTP exchange factor [K20131]
* L199_003534 (90014518): vacuolar protein sorting-associated protein 11 [K20179]
* L199_008571 (90019555): vacuolar protein sorting-associated protein 16 [K20180]
* L199_002990 (90013976): vacuolar protein sorting-associated protein 18 [K20181]
* L199_004513 (90015497): vacuolar protein sorting-associated protein 33A [K20182]
* L199_003190 (90014175): Vam6/Vps39-like protein vacuolar protein sorting-associated protein 39 [K20183]
* L199_005119 (90016103): vacuolar protein sorting-associated protein 41 [K20184]
* L199_007291 (90018275): vacuolar fusion protein MON1 [K20195]
* L199_007216 (90018200): NADPH oxidase 2 [K21421; EC 1.-.-.-]
